Glycerol fermentation in Aspergillus niger CBS 513.88

Class: Polyol metabolism. Proteins placed by automatic annotation (unreviewed entries).

Sub-pathway: glycerone phosphate from glycerol (oxidative route)
Step 2 of 2: glycerone kinase (EC 2.7.1.29); triokinase (EC 2.7.1.28). Genes: An14g06500 (A2R443)
  dihydroxyacetone + ATP = dihydroxyacetone phosphate + ADP + H(+) [RHEA:15773]
  D-glyceraldehyde + ATP = D-glyceraldehyde 3-phosphate + ADP + H(+) [RHEA:13941]
